Trehalose biosynthesis in Natrinema hispanicum

Class: Glycan biosynthesis. Proteins placed by automatic annotation (unreviewed entries).

Member: trehalose-phosphatase (EC 3.1.3.12). Genes: SAMN04488694_14011 (A0A1G6V981)
  alpha,alpha-trehalose 6-phosphate + H2O = alpha,alpha-trehalose + phosphate [RHEA:23420]
